Organism: Porphyra umbilicalis. Proteins placed by automatic annotation (unreviewed entries).

Sub-pathway: CTP from UDP
Step 2 of 2: CTP synthase (glutamine hydrolyzing) (EC 6.3.4.2). Genes: BU14_1929s0001 (A0A1X6NKN8)
  UTP + L-glutamine + ATP + H2O = CTP + L-glutamate + ADP + phosphate + 2 H(+) [RHEA:26426]

Pathway: CTP biosynthesis via de novo pathway (pyrimidine metabolism) in Porphyra umbilicalis.
